AMP biosynthesis via salvage pathway in Leishmania panamensis

Class: Purine metabolism. Proteins placed by automatic annotation (unreviewed entries).

Sub-pathway: AMP from adenosine
Step 1 of 1: adenosine kinase (EC 2.7.1.20). Genes: LPMP_203310 (A0A088S8A4), LPMP_300940 (A0A088SEU8)
  adenosine + ATP = AMP + ADP + H(+) [RHEA:20824]
